# Xylene degradation - Sphingobium cloacae
KEGG pathway sclo00622
Organism: Sphingobium cloacae (Prokaryotes > Bacteria > Alphaproteobacteria > Sphingobium)
Projected from a reference pathway through KEGG orthologs, so not all of it need apply to this organism.
Only part of this genome's gene assignments is listed here.
Class: Metabolism > Xenobiotics biodegradation and metabolism

## Reactions
  2-Hydroxy-2,4-pentadienoate => 4-Hydroxy-2-oxopentanoate. 2-Hydroxy-2,4-pentadienoate + H2O <=> 4-Hydroxy-2-oxopentanoate (R02601, EC 4.2.1.80). Catalysed by 2-keto-4-pentenoate hydratase: SCLO_1013990.
